Pathway: Phenylalanine, tyrosine and tryptophan biosynthesis - Pleionea litopenaei
KEGG pathway plei00400
Organism: Pleionea litopenaei (Prokaryotes > Bacteria > other Gammaproteobacteria > Pleionea)
The steps and any description are KEGG's general ones. This genome's genes are matched to them by orthology.
Class: Metabolism > Amino acid metabolism

[Shikimate pathway, phosphoenolpyruvate + erythrose-4P => chorismate (module M00022, complete in this genome)]
(1) Phosphoenolpyruvate + D-Erythrose 4-phosphate => 2-Dehydro-3-deoxy-D-arabino-heptonate 7-phosphate. Phosphoenolpyruvate + D-Erythrose 4-phosphate + H2O <=> 2-Dehydro-3-deoxy-D-arabino-heptonate 7-phosphate + Orthophosphate (R01826, EC 2.5.1.54). Catalysed by 3-deoxy-7-phosphoheptulonate synthase: Q9312_15595, Q9312_18360; 3-deoxy-7-phosphoheptulonate synthase: aroF (Q9312_00360).
(2) 2-Dehydro-3-deoxy-D-arabino-heptonate 7-phosphate => 3-Dehydroquinate. 2-Dehydro-3-deoxy-D-arabino-heptonate 7-phosphate <=> 3-Dehydroquinate + Orthophosphate (R03083, EC 4.2.3.4). Catalysed by 3-dehydroquinate synthase: aroB (Q9312_14650).
(3) 3-Dehydroquinate <=> 3-Dehydroshikimate. 3-Dehydroquinate <=> 3-Dehydroshikimate + H2O (R03084, EC 4.2.1.10). Catalysed by 3-dehydroquinate dehydratase II: aroQ (Q9312_13770).
(4) 3-Dehydroshikimate <=> Shikimate. Shikimate + NADP+ <=> 3-Dehydroshikimate + NADPH + H+ (R02413, EC 1.1.1.25). Catalysed by shikimate dehydrogenase: aroE (Q9312_12105).
(5) Shikimate => Shikimate 3-phosphate. ATP + Shikimate <=> ADP + Shikimate 3-phosphate (R02412, EC 2.7.1.71). Catalysed by shikimate kinase: aroK (Q9312_14645).
(6) Shikimate 3-phosphate <=> 5-O-(1-Carboxyvinyl)-3-phosphoshikimate. Phosphoenolpyruvate + Shikimate 3-phosphate <=> Orthophosphate + 5-O-(1-Carboxyvinyl)-3-phosphoshikimate (R03460, EC 2.5.1.19). Catalysed by 3-phosphoshikimate 1-carboxyvinyltransferase: aroA (Q9312_00460).
(7) 5-O-(1-Carboxyvinyl)-3-phosphoshikimate => Chorismate. 5-O-(1-Carboxyvinyl)-3-phosphoshikimate <=> Chorismate + Orthophosphate (R01714, EC 4.2.3.5). Catalysed by chorismate synthase: aroC (Q9312_00465).

[Tryptophan biosynthesis, chorismate => tryptophan (module M00023, complete in this genome)]
(1) Chorismate => Anthranilate. Chorismate + Ammonia <=> Anthranilate + Pyruvate + H2O (R00985, EC 4.1.3.27). Catalysed by anthranilate synthase component I: Q9312_00370; anthranilate synthase component II: Q9312_00375, Q9312_11515. Alternatively: Chorismate + L-Glutamine <=> Anthranilate + Pyruvate + L-Glutamate (R00986, EC 4.1.3.27). Catalysed by anthranilate synthase component I: Q9312_00370; anthranilate synthase component II: Q9312_00375, Q9312_11515.
(2) Anthranilate <=> N-(5-Phospho-D-ribosyl)anthranilate. N-(5-Phospho-D-ribosyl)anthranilate + Diphosphate <=> Anthranilate + 5-Phospho-alpha-D-ribose 1-diphosphate (R01073, EC 2.4.2.18). Catalysed by anthranilate phosphoribosyltransferase: trpD (Q9312_00380).
(3) N-(5-Phospho-D-ribosyl)anthranilate <=> 1-(2-Carboxyphenylamino)-1-deoxy-D-ribulose 5-phosphate (R03509, EC 5.3.1.24). Catalysed by indole-3-glycerol phosphate synthase / phosphoribosylanthranilate isomerase: trpCF (Q9312_00385).
(4) 1-(2-Carboxyphenylamino)-1-deoxy-D-ribulose 5-phosphate <=> Indoleglycerol phosphate. 1-(2-Carboxyphenylamino)-1-deoxy-D-ribulose 5-phosphate <=> Indoleglycerol phosphate + CO2 + H2O (R03508, EC 4.1.1.48). Catalysed by indole-3-glycerol phosphate synthase / phosphoribosylanthranilate isomerase: trpCF.
(5) Indoleglycerol phosphate <=> L-Tryptophan. L-Serine + Indoleglycerol phosphate <=> L-Tryptophan + D-Glyceraldehyde 3-phosphate + H2O (R02722, EC 4.2.1.20). Catalysed by tryptophan synthase alpha chain: trpA (Q9312_00395); tryptophan synthase beta chain: trpB (Q9312_00390).

[Phenylalanine biosynthesis, chorismate => phenylpyruvate => phenylalanine (module M00024, partly present)]
(1) Chorismate <=> Prephenate (R01715, EC 5.4.99.5). Catalysed by chorismate mutase / prephenate dehydratase: pheA (Q9312_05430); chorismate mutase / prephenate dehydrogenase: tyrA (Q9312_18365).
(2) Prephenate => Phenylpyruvate. Prephenate <=> Phenylpyruvate + H2O + CO2 (R01373, EC 4.2.1.51). Catalysed by chorismate mutase / prephenate dehydratase: pheA.
(3) Phenylpyruvate <=> L-Phenylalanine. L-Phenylalanine + 2-Oxoglutarate <=> Phenylpyruvate + L-Glutamate (R00694, EC 2.6.1.1, 2.6.1.9). Catalysed by aspartate aminotransferase: Q9312_06850; aspartate aminotransferase: Q9312_18635; histidinol-phosphate aminotransferase: Q9312_00450.

[Tyrosine biosynthesis, chorismate => HPP => tyrosine (module M00025, partly present)]
(1) Chorismate <=> Prephenate. Reaction R01715 (pheA, tyrA), as in step 1 of module M00024.
(2) Prephenate <=> 3-(4-Hydroxyphenyl)pyruvate. Prephenate + NAD+ <=> 3-(4-Hydroxyphenyl)pyruvate + CO2 + NADH + H+ (R01728, EC 1.3.1.12). Catalysed by chorismate mutase / prephenate dehydrogenase: tyrA.
(3) 3-(4-Hydroxyphenyl)pyruvate <=> L-Tyrosine. L-Tyrosine + 2-Oxoglutarate <=> 3-(4-Hydroxyphenyl)pyruvate + L-Glutamate (R00734, EC 2.6.1.1, 2.6.1.9). Catalysed by aspartate aminotransferase: Q9312_06850; aspartate aminotransferase: Q9312_18635; histidinol-phosphate aminotransferase: Q9312_00450.

[Further reactions]
L-Arogenate => L-Phenylalanine. L-Arogenate <=> L-Phenylalanine + H2O + CO2 (R00691, EC 4.2.1.51). Catalysed by chorismate mutase / prephenate dehydratase: pheA.
Indoleglycerol phosphate <=> Indole. Indoleglycerol phosphate <=> Indole + D-Glyceraldehyde 3-phosphate (R02340, EC 4.2.1.20). Catalysed by tryptophan synthase alpha chain: trpA; tryptophan synthase beta chain: trpB.
Indole => L-Tryptophan. L-Serine + Indole <=> L-Tryptophan + H2O (R00674, EC 4.2.1.20). Catalysed by tryptophan synthase alpha chain: trpA; tryptophan synthase beta chain: trpB.
L-Phenylalanine => L-Tyrosine. Tetrahydrobiopterin + L-Phenylalanine + Oxygen <=> Dihydrobiopterin + L-Tyrosine + H2O (R01795, EC 1.14.16.1). Catalysed by phenylalanine-4-hydroxylase: phhA (Q9312_05215), phhA (Q9312_09275).

[Compounds on the reference map, across all species]
Phosphoenolpyruvate; L-Tryptophan; L-Phenylalanine; L-Tyrosine; Anthranilate; 5-Phospho-alpha-D-ribose 1-diphosphate; Phenylpyruvate; 3,4-Dihydroxybenzoate; Chorismate; Prephenate; D-Erythrose 4-phosphate; Quinate; D-Fructose 1,6-bisphosphate; L-Aspartate 4-semialdehyde; Indole; Shikimate; 3-Hydroxybenzoate; L-Arogenate; 3-Dehydroquinate; D-Fructose 1-phosphate; 3-(4-Hydroxyphenyl)pyruvate; 5-O-(1-Carboxyvinyl)-3-phosphoshikimate; 1-(2-Carboxyphenylamino)-1-deoxy-D-ribulose 5-phosphate; 3-Dehydroshikimate; Shikimate 3-phosphate; Indoleglycerol phosphate; N-(5-Phospho-D-ribosyl)anthranilate; 2-Dehydro-3-deoxy-D-arabino-heptonate 7-phosphate; 6-Deoxy-5-ketofructose 1-phosphate; 2-Amino-3,7-dideoxy-D-threo-hept-6-ulosonic acid; L-Homophenylalanine; 2-Oxo-4-phenylbutyric acid; 2-Benzylmalic acid; 3-Benzylmalic acid; (4R,5R)-4,5-Dihydroxycyclohexa-1(6),2-diene-1-carboxylate

[Modules complete in this genome]
Shikimate pathway, phosphoenolpyruvate + erythrose-4P => chorismate (M00022)
Tryptophan biosynthesis, chorismate => tryptophan (M00023)

[Related pathways]
Glycolysis / Gluconeogenesis; Pentose phosphate pathway; Ubiquinone and other terpenoid-quinone biosynthesis; Tyrosine metabolism; Phenylalanine metabolism; Benzoate degradation; Tryptophan metabolism; Carbon fixation by Calvin cycle; Folate biosynthesis
